D-alanine biosynthesis in Brevibacterium siliguriense

Class: Amino-acid biosynthesis. Proteins placed by automatic annotation (unreviewed entries).

Sub-pathway: D-alanine from L-alanine
Step 1 of 1: alanine racemase (EC 5.1.1.1). Genes: SAMN04489752_1414 (A0A1H1R5I8)
  L-alanine = D-alanine [RHEA:20249]
